One subsystem of Gut microbiome atlas model msp_1233, a genome-scale metabolic model of unclassified RF39 Mollicutes (metagenomic species pangenome msp_1233): 10 reactions.
The model file names no subsystems; reactions are grouped by the subsystem or pathway that their identifiers have in BiGG, VMH, KEGG or MetaCyc, so a group may be only a fragment of its pathway.

1. L-Serine hydro-lyase (adding indoleglycerol-phosphate), EC 4.2.1.20
   L-Serine + indol => H2O + L-Tryptophan  (cytosol)

2. Phosphoenolpyruvate:D-erythrose-4-phosphate, EC 2.5.1.54, 4.1.2.15
   H2O + Phosphoenolpyruvate + D-Erythrose4-phosphate => Phosphate + H+ + DAHP  (cytosol)

3. 2-Dehydro-3-deoxy-D-arabino-heptonate 7-phosphate phosphate-lyase, EC 4.2.3.4, 4.6.1.3
   DAHP => Phosphate + H+ + 5-Dehydroquinate  (cytosol)

4. 3-Dehydroquinate hydro-lyase, EC 4.2.1.10
   5-Dehydroquinate => H2O + 3-Dehydroshikimate  (cytosol)

5. Shikimate:NADP+ 5-oxidoreductase, EC 1.1.1.25, 1.1.1.282
   NADP + Shikimate <=> NADPH + H+ + 3-Dehydroshikimate  (cytosol)

6. (1S,2R)-1-C-(indol-3-yl)glycerol 3-phosphate, EC 4.1.2.8, 4.2.1.20
   Glyceraldehyde3-phosphate + indol => Indoleglycerol phosphate  (cytosol)

7. ATP:shikimate 3-phosphotransferase, EC 2.7.1.71
   ATP + Shikimate => ADP + 3-phosphoshikimate  (cytosol)

8. Phosphoenolpyruvate:3-phosphoshikimate, EC 2.5.1.19
   Phosphoenolpyruvate + 3-phosphoshikimate <=> Phosphate + H+ + 5-O--1-Carboxyvinyl-3-phosphoshikimate  (cytosol)

9. 5-O-(1-Carboxyvinyl)-3-phosphoshikimate phosphate-lyase, EC 4.2.3.5
   5-O--1-Carboxyvinyl-3-phosphoshikimate => Phosphate + H+ + Chorismate  (cytosol)

10. Chorismate pyruvatemutase, EC 5.4.99.5
   Chorismate => Prephenate  (cytosol)

Subsystem: Phenylalanine, tyrosine and tryptophan biosynthesis